Organism: Lolium perenne
Source: MapMan bin assignment (PLAZA 5.0)

Genes assigned to this bin (1):
- V3.Lp_chr3_0G22308

MapMan bin: Protein modification > glycosylation > N-linked glycosylation > oligosaccharyl transferase (OST) complex > component HAP6
Identifier: 18.1.1.5.6
Parent bin: Protein modification > glycosylation > N-linked glycosylation > oligosaccharyl transferase (OST) complex
